Organism: Tolypocladium capitatum. Proteins placed by automatic annotation (unreviewed entries).

Sub-pathway: L-alpha-aminoadipate from 2-oxoglutarate
Step 1 of 5: homocitrate synthase (EC 2.3.3.14). Genes: TCAP_04806 (A0A2K3QCI9)
  acetyl-CoA + 2-oxoglutarate + H2O = (2R)-homocitrate + CoA + H(+) [RHEA:12929]
Step 3 of 5: homoaconitate hydratase (EC 4.2.1.36). Genes: TCAP_04464 (A0A2K3QDH4)
  (2R,3S)-homoisocitrate = cis-homoaconitate + H2O [RHEA:15485]

Sub-pathway: L-lysine from L-alpha-aminoadipate (fungal route)
Step 1 of 3: L-2-aminoadipate reductase (EC 1.2.1.95); L-aminoadipate-semialdehyde dehydrogenase (EC 1.2.1.31). Genes: TCAP_04689 (A0A2K3QCW7)
  (S)-2-amino-6-oxohexanoate + AMP + diphosphate + NADP(+) = L-2-aminoadipate + NADPH + ATP + H(+) [RHEA:46936]
  (S)-2-amino-6-oxohexanoate + NADP(+) + H2O = L-2-aminoadipate + NADPH + 2 H(+) [RHEA:12304]
  (S)-2-amino-6-oxohexanoate + NAD(+) + H2O = L-2-aminoadipate + NADH + 2 H(+) [RHEA:12308]
Step 3 of 3: saccharopine dehydrogenase (NAD(+), L-lysine-forming) (EC 1.5.1.7). Genes: TCAP_02666 (A0A2K3QIP5)
  L-saccharopine + NAD(+) + H2O = L-lysine + 2-oxoglutarate + NADH + H(+) [RHEA:12440]

Pathway: L-lysine biosynthesis via AAA pathway (amino-acid biosynthesis) in Tolypocladium capitatum.
